Pathway: Riboflavin metabolism - Trinickia violacea
KEGG pathway tvl00740
Organism: Trinickia violacea (Prokaryotes > Bacteria > Betaproteobacteria > Trinickia)
Genes are placed on KEGG's reference pathway by orthology. The organism may not use every step.
Only part of this genome's gene assignments is listed here.
Class: Metabolism > Metabolism of cofactors and vitamins

Riboflavin biosynthesis, plants and bacteria, GTP => riboflavin/FMN/FAD (module M00125, complete in this genome):
1. GTP => 2,5-Diamino-6-(5-phospho-D-ribosylamino)pyrimidin-4(3H)-one. GTP + 4 H2O <=> Formate + 2,5-Diamino-6-(5-phospho-D-ribosylamino)pyrimidin-4(3H)-one + 2 Orthophosphate (R00425, EC 3.5.4.25). Catalysed by GTP cyclohydrolase II: ribA (FAZ95_32610); 3,4-dihydroxy 2-butanone 4-phosphate synthase / GTP cyclohydrolase II: ribB (FAZ95_16870).
2. 2,5-Diamino-6-(5-phospho-D-ribosylamino)pyrimidin-4(3H)-one => 5-Amino-6-(5'-phosphoribosylamino)uracil. 2,5-Diamino-6-(5-phospho-D-ribosylamino)pyrimidin-4(3H)-one + H2O <=> 5-Amino-6-(5'-phosphoribosylamino)uracil + Ammonia (R03459, EC 3.5.4.26). Catalysed by diaminohydroxyphosphoribosylaminopyrimidine deaminase / 5-amino-6-(5-phosphoribosylamino)uracil reductase: ribD (FAZ95_16760).
3. 5-Amino-6-(5'-phosphoribosylamino)uracil => 5-Amino-6-(5'-phospho-D-ribitylamino)uracil. 5-Amino-6-(5'-phospho-D-ribitylamino)uracil + NADP+ <=> 5-Amino-6-(5'-phosphoribosylamino)uracil + NADPH + H+ (R03458, EC 1.1.1.193). Catalysed by diaminohydroxyphosphoribosylaminopyrimidine deaminase / 5-amino-6-(5-phosphoribosylamino)uracil reductase: ribD.
4. 5-Amino-6-(5'-phospho-D-ribitylamino)uracil => 5-Amino-6-(1-D-ribitylamino)uracil. Reaction R07280.
5. New starting compound: D-Ribulose 5-phosphate => L-3,4-Dihydroxybutan-2-one 4-phosphate. D-Ribulose 5-phosphate <=> L-3,4-Dihydroxybutan-2-one 4-phosphate + Formate (R07281, EC 4.1.99.12). Catalysed by 3,4-dihydroxy 2-butanone 4-phosphate synthase: ribB (FAZ95_02865); 3,4-dihydroxy 2-butanone 4-phosphate synthase / GTP cyclohydrolase II: ribB.
6. 5-Amino-6-(1-D-ribitylamino)uracil + L-3,4-Dihydroxybutan-2-one 4-phosphate => 6,7-Dimethyl-8-(D-ribityl)lumazine. Reaction R04457.
7. 6,7-Dimethyl-8-(D-ribityl)lumazine => Riboflavin. Reaction R00066.
8. Riboflavin => FMN. ATP + Riboflavin <=> ADP + FMN (R00549, EC 2.7.1.26). Catalysed by riboflavin kinase / FMN adenylyltransferase: FAZ95_04400.
9. FMN => FAD. ATP + FMN <=> Diphosphate + FAD (R00161, EC 2.7.7.2). Catalysed by riboflavin kinase / FMN adenylyltransferase: FAZ95_04400.

Further reactions:
FMN => Reduced FMN. Reduced FMN + NAD+ <=> FMN + NADH + H+ (R05705, EC 1.5.1.36). Catalysed by flavin reductase (NADH): hpaC (FAZ95_34350).
Reduced FMN => Dimethylbenzimidazole. Reduced FMN + Oxygen <=> Dimethylbenzimidazole + D-Erythrose 4-phosphate + H2O (R09083, EC 1.13.11.79). Catalysed by 5,6-dimethylbenzimidazole synthase: bluB (FAZ95_24480).
Dimethylallyl phosphate + Reduced FMN => Prenylated FMNH2. Dimethylallyl phosphate + Reduced FMN <=> Prenylated FMNH2 + Orthophosphate (R11225, EC 2.5.1.129). Catalysed by flavin prenyltransferase: FAZ95_19570.
Riboflavin => Reduced riboflavin. Reduced riboflavin + NAD+ <=> Riboflavin + NADH + H+ (R09750, EC 1.5.1.36). Catalysed by flavin reductase (NADH): hpaC.
FAD => FADH2. FADH2 + NAD+ <=> FAD + NADH + H+ (R09748, EC 1.5.1.36). Catalysed by flavin reductase (NADH): hpaC.
Dimethylallyl diphosphate => Dimethylallyl phosphate. Dimethylallyl diphosphate + H2O <=> Dimethylallyl phosphate + Orthophosphate (R12896, EC 3.6.1.-). Catalysed by ADP-ribose diphosphatase: FAZ95_06075.

Modules complete in this genome:
Riboflavin biosynthesis, plants and bacteria, GTP => riboflavin/FMN/FAD (M00125)
